Hexose metabolism in Litoreibacter albidus

Class: Carbohydrate metabolism. Proteins placed by automatic annotation (unreviewed entries).

Member: aldose 1-epimerase (EC 5.1.3.3). Genes: SAMN04488001_2839 (A0A1H3ADV9), SAMN04488001_2913 (A0A1H3ASJ9)
  alpha-D-glucose = beta-D-glucose [RHEA:10264]
